Organism: Malus domestica
Source: MapMan bin assignment (PLAZA 5.0)

Genes assigned to this bin (15):
MD03G1213400, MD15G1147100, MD02G1003800, MD09G1103500, MD06G1182500, MD13G1085100, MD17G1091400, MD10G1147000, MD15G1295600, MD12G1215100, MD14G1188500, MD16G1084300, MD05G1152500, MD11G1228300, MD04G1201400

MapMan bin: Cytoskeleton organisation > microfilament network > actin polymerisation > formin actin filament elongation factor activities > group-I formin
Identifier: 20.2.2.6.1
Parent bin: Cytoskeleton organisation > microfilament network > actin polymerisation > formin actin filament elongation factor activities
